A KEGG organism pathway
Organism: Pirellula sp. SH-Sr6A (Prokaryotes > Bacteria > Planctomycetota > Pirellula)
Projected from a reference pathway through KEGG orthologs, so not all of it need apply to this organism.

Reactions:
  Malonyl-CoA + Acyl-carrier protein => Malonyl-[acyl-carrier protein]. Malonyl-CoA + Acyl-carrier protein <=> CoA + Malonyl-[acyl-carrier protein] (R01626, EC 2.3.1.39). Catalysed by [acyl-carrier-protein] S-malonyltransferase: fabD (VN12_07050).
  Apo-[acyl-carrier protein] => Acyl-carrier protein. CoA + Apo-[acyl-carrier protein] <=> Adenosine 3',5'-bisphosphate + Acyl-carrier protein (R01625, EC 2.7.8.7). Catalysed by holo-[acyl-carrier protein] synthase: acpS (VN12_06675).

Other genes on the map:
  VN12_01895: acyl carrier protein [K02078]
  VN12_06990: acyl carrier protein [K02078]
  acpP_1 (VN12_10650): Acyl carrier protein [K02078]
  acpP_2 (VN12_14080): Acyl carrier protein [K02078]
  acpP_3 (VN12_18110): Acyl carrier protein [K02078]

Name of this pathway: Mycolic acid biosynthesis - Pirellula sp. SH-Sr6A
KEGG pathway pir00074
Class: Metabolism > Lipid metabolism

Mycolic acids are alpha-alkyl, beta-hydroxy long-chain fatty acids, which are essential components of the cell walls of mycobacteria and related bacteria such as Nocardia and Rhodococcus. The structures of mycolic acids are composed of a meromycolic chain and an alpha-branch. Functional groups and carbon chain lengths vary depending on the genus, species and strain levels of bacteria. Corynebacteria also synthesize mycolic acids, called corynomycolic acids, which are shorter and less modified than mycobacterial mycolic acids. In mycobacteria, the biosynthetic pathway starts with de novo synthesis and elongation of fatty acids by FAS I and FAS II, respectively. FAS II products undergo further elongation, desaturation and modification to produce meromycolic acids, while carboxylation of very-long-chain acyl-CoA further elongated by FAS I yields carboxyacyl-CoA (alpha-branch). Mycolic beta-ketoester formed by condensation of the activated meromycolic chain and the carboxylated acyl chain, upon reduction, leads to the mature mycolate, TMM (trehalose monomycolate). Mycolyltransferase (Ag85) then catalyzes the transfer of a mycolate from TMM to the cell wall arabinogalactan and to other TMMs to form mAGP and TDM (trehalose dimycolate), respectively.
